Glycolysis / Gluconeogenesis in Crossiella equi NRRL B 24104
Subsystem of EMBL GEMs Crossiella equi NRRL B 24104, a genome-scale metabolic model of Crossiella equi NRRL B 24104. It holds 23 reactions and 37 genes.
The model file names no subsystems; reactions are grouped by the subsystem or pathway that their identifiers have in BiGG, VMH, KEGG or MetaCyc, so a group may be only a fragment of its pathway.

- Ethanol + Nicotinamide adenine dinucleotide phosphate <-> Acetaldehyde + H+ + Nicotinamide adenine dinucleotide phosphate - reduced in the cytosol. Alcohol dehydrogenase (ethanol, NADP) (EC 1.1.1.1, 1.1.1.184, 1.1.1.2), encoded by WP_086788246.1 or WP_086790136.1.
- D-Glycerate 2-phosphate <-> H2O + Phosphoenolpyruvate in the cytosol. Enolase (EC 4.2.1.11), encoded by WP_086781980.1.
- ADP + H+ + Phosphoenolpyruvate -> ATP + Pyruvate in the cytosol. Pyruvate kinase (EC 2.7.1.40), encoded by WP_086784654.1 or WP_086786326.1.
- L-Lactate + Nicotinamide adenine dinucleotide <-> H+ + Nicotinamide adenine dinucleotide - reduced + Pyruvate in the cytosol. L-lactate dehydrogenase (EC 1.1.1.27), encoded by WP_086783343.1.
- Coenzyme A + Nicotinamide adenine dinucleotide + Pyruvate -> Acetyl-CoA + CO2 + Nicotinamide adenine dinucleotide - reduced in the cytosol. Pyruvate dehydrogenase (EC 2.3.1.12), encoded by WP_086781952.1 and WP_086784027.1 and WP_086785518.1.
- ATP + H2O + Pyruvate -> AMP + 2 H+ + Phosphoenolpyruvate + Phosphate in the cytosol. Phosphoenolpyruvate synthase (EC 2.7.9.2), encoded by WP_086786247.1 or WP_086786790.1.
- D-Fructose 1,6-bisphosphate <-> Dihydroxyacetone phosphate + Glyceraldehyde 3-phosphate in the cytosol. Fructose-bisphosphate aldolase (EC 4.1.2.13), encoded by WP_086781361.1 or WP_086781901.1 or WP_086786715.1.
- Dihydroxyacetone phosphate <-> Glyceraldehyde 3-phosphate in the cytosol. Triose-phosphate isomerase (EC 5.3.1.1), encoded by WP_086787497.1.
- Glyceraldehyde 3-phosphate + Nicotinamide adenine dinucleotide + Phosphate <-> 3-Phospho-D-glyceroyl phosphate + H+ + Nicotinamide adenine dinucleotide - reduced in the cytosol. Glyceraldehyde-3-phosphate dehydrogenase (EC 1.2.1.59), encoded by WP_086787501.1 or WP_086788196.1 or WP_086788233.1.
- 3-Phospho-D-glyceroyl phosphate + H+ + Nicotinamide adenine dinucleotide phosphate - reduced -> Glyceraldehyde 3-phosphate + Nicotinamide adenine dinucleotide phosphate + Phosphate in the cytosol. Glyceraldehyde-3-phosphate dehydrogenase (NAD(P)+) (phosphorylating) (EC 1.2.1.59), encoded by WP_086788233.1.
- 3-Phospho-D-glycerate + ATP <-> 3-Phospho-D-glyceroyl phosphate + ADP in the cytosol. Phosphoglycerate kinase (EC 2.7.2.3), encoded by WP_086787499.1.
- D-Fructose 1,6-bisphosphate + H2O -> D-Fructose 6-phosphate + Phosphate in the cytosol. Fructose-bisphosphatase (EC 3.1.3.11), encoded by WP_086781769.1 or WP_086789648.1.
- Beta D glucose 6 phosphate <-> D-Fructose 6-phosphate in the cytosol. Glucose 6 phosphate isomerase (EC 5.3.1.9), encoded by WP_086788575.1.
- D-Glucose 6-phosphate <-> D-Fructose 6-phosphate in the cytosol. Glucose-6-phosphate isomerase (EC 5.3.1.9), encoded by WP_086788575.1.
- Nicotinamide adenine dinucleotide + Dihydrolipolprotein -> H+ + Nicotinamide adenine dinucleotide - reduced + Lipoylprotein in the cytosol. Glycine-cleavage complex (EC 1.8.1.4), encoded by WP_086782976.1 and WP_086786160.1.
- ATP + D-Glucose -> ADP + D-Glucose 6-phosphate + H+ in the cytosol. Hexokinase (D-glucose:ATP) (EC 2.7.1.2), encoded by WP_086780330.1 or WP_086780801.1 or WP_086782961.1 or WP_086786856.1.
- GTP + Oxaloacetate -> CO2 + GDP + Phosphoenolpyruvate in the cytosol. PEPCK re (EC 4.1.1.32), encoded by WP_086786876.1.
- D-Glycerate 2-phosphate <-> 3-Phospho-D-glycerate in the cytosol. Phosphoglycerate mutase (EC 5.4.2.12), encoded by WP_086783069.1 or WP_086784279.1 or WP_086787921.1 or WP_086789154.1.
- Glycogen -> Branching glycogen in the cytosol. 1,4-alpha-glucan branching enzyme (glycogen -> bglycogen) (EC 2.4.1.18), encoded by WP_086789379.1.
- Branching glycogen -> Glycogen in the cytosol. Glycogen debranching enzyme (bglycogen -> glycogen) (EC 2.4.1.18), encoded by WP_086788556.1.
- Glycogen + Phosphate -> D-Glucose 1-phosphate in the cytosol. Glycogen phosphorylase, encoded by WP_086789379.1.
- ATP + D-Glucose 1-phosphate + H+ -> ADPglucose + Diphosphate in the cytosol. Glucose-1-phosphate adenylyltransferase (EC 2.7.7.27), encoded by WP_086783102.1.
- ADPglucose -> ADP + Glycogen + H+ in the cytosol. Glycogen synthase (ADPGlc) (EC 2.4.1.21), encoded by WP_086789410.1.